Gut microbiome atlas model msp_1131: Glyoxylate and dicarboxylate metabolism
Organism: unclassified Eggerthella (metagenomic species pangenome msp_1131)
8 reactions.
The model file names no subsystems; reactions are grouped by the subsystem or pathway that their identifiers have in BiGG, VMH, KEGG or MetaCyc, so a group may be only a fragment of its pathway.

1. Formate:NAD+ oxidoreductase (rxn00371), EC 1.2.1.2
   NAD + Formate → NADH + CO2  (cytosol)

2. glycine synthase (rxn00908), EC 2.1.2.10
   NAD + Glycine + Tetrahydrofolate ⇌ NADH + CO2 + NH3 + 5-10-Methylenetetrahydrofolate  (cytosol)

3. 2-Phosphoglycolate phosphohydrolase (rxn00980), EC 3.1.3.18
   H2O + 2-Phosphoglycolate → Phosphate + H+ + Glycolate  (cytosol)

4. (S)-2-Hydroxy-acid:oxygen 2-oxidoreductase (rxn00333), EC 1.1.3.15
   O2 + Glycolate → H2O2 + Glyoxalate  (cytosol)

5. Glycolate:NAD+ oxidoreductase (rxn00512), EC 1.1.1.26, 1.1.1.29
   NADH + Glyoxalate + H+ → NAD + Glycolate  (cytosol)

6. (R)-3-Hydroxybutanoyl-CoA:NADP+ oxidoreductase (rxn01453), EC 1.1.1.36
   NADPH + H+ + Acetoacetyl-CoA → NADP + (R)-3-Hydroxybutanoyl-CoA  (cytosol)

7. (3R)-3-Hydroxybutanoyl-CoA hydro-lyase (rxn02168), EC 4.2.1.55
   (R)-3-Hydroxybutanoyl-CoA ⇌ H2O + Crotonyl-CoA  (cytosol)

8. L-Glutamate:ferredoxin oxidoreductase (transaminating) (rxn12822), EC 1.4.7.1
   2-Oxoglutarate + L-Glutamine + 2 H+ + 2 Reducedferredoxin → 2 L-Glutamate + 2 Oxidizedferredoxin  (cytosol)